# One carbon pool by folate - Aeoliella fuhlenseeensis SH292
KEGG pathway aek00670
Organism: Aeoliella fuhlenseeensis SH292
Genes are placed on KEGG's reference pathway by orthology. The organism may not use every step.
Only part of this genome's gene assignments is listed here.
Class: Metabolism > Metabolism of cofactors and vitamins

## Reactions
Tetrahydrofolate <=> 5,10-Methylenetetrahydrofolate. [Protein]-S8-aminomethyldihydrolipoyllysine + Tetrahydrofolate <=> Dihydrolipoylprotein + 5,10-Methylenetetrahydrofolate + Ammonia (R04125, EC 2.1.2.10). Catalysed by glycine cleavage system T protein (aminomethyltransferase): gcvT (SH292x_000723).
5,10-Methenyltetrahydrofolate => Folinic acid. Folinic acid <=> 5,10-Methenyltetrahydrofolate + H2O (R02300, EC 2.1.2.10). Catalysed by glycine cleavage system T protein (aminomethyltransferase): gcvT.

## Other genes on the map
lpdA (SH292x_000380): dihydrolipoyl dehydrogenase [K00382; EC 1.8.1.4]
lpdA (SH292x_001609): dihydrolipoyl dehydrogenase [K00382; EC 1.8.1.4]
